N-acetylmuramate degradation in Pedobacter kyonggii

Class: Amino-sugar metabolism. Proteins placed by automatic annotation (unreviewed entries).

Member: N-acetylmuramic acid 6-phosphate etherase (EC 4.2.1.126). Genes: murQ (EYS08_01550, A0A4Q9HJ98)
  N-acetyl-D-muramate 6-phosphate + H2O = N-acetyl-D-glucosamine 6-phosphate + (R)-lactate [RHEA:26410]
